Organism: Schaalia georgiae F0490. Proteins placed by automatic annotation (unreviewed entries).

Sub-pathway: 2-oxobutanoate from L-threonine
Step 1 of 1: threonine ammonia-lyase (EC 4.3.1.19). Genes: ilvA (HMPREF1317_1359, J0NQK1)
  L-threonine = 2-oxobutanoate + NH4(+) [RHEA:22108]

Sub-pathway: L-isoleucine from 2-oxobutanoate
Step 1 of 4: acetolactate synthase (EC 2.2.1.6). Genes: ilvN (HMPREF1317_1574, J0NJJ9), ilvB (HMPREF1317_1573, J1HMT1)
  2 pyruvate + H(+) = (2S)-2-acetolactate + CO2 [RHEA:25249]
Step 2 of 4: ketol-acid reductoisomerase (NADP(+)) (EC 1.1.1.86); ketol-acid reductoisomerase [NAD(P)(+)] (EC 1.1.1.383). Genes: ilvC (HMPREF1317_1575, J1HNW6)
  (2R)-2,3-dihydroxy-3-methylbutanoate + NADP(+) = (2S)-2-acetolactate + NADPH + H(+) [RHEA:22068]
  (2R,3R)-2,3-dihydroxy-3-methylpentanoate + NADP(+) = (S)-2-ethyl-2-hydroxy-3-oxobutanoate + NADPH + H(+) [RHEA:13493]
Step 3 of 4: dihydroxy-acid dehydratase (EC 4.2.1.9). Genes: ilvD (HMPREF1317_1924, J0WS73)
  (2R,3R)-2,3-dihydroxy-3-methylpentanoate = (S)-3-methyl-2-oxopentanoate + H2O [RHEA:27694]
  (2R)-2,3-dihydroxy-3-methylbutanoate = 3-methyl-2-oxobutanoate + H2O [RHEA:24809]
Step 4 of 4: branched-chain-amino-acid transaminase (EC 2.6.1.42). Genes: ilvE (HMPREF1317_2081, J1HKI7)
  L-leucine + 2-oxoglutarate = 4-methyl-2-oxopentanoate + L-glutamate [RHEA:18321]
  L-valine + 2-oxoglutarate = 3-methyl-2-oxobutanoate + L-glutamate [RHEA:24813]
  L-isoleucine + 2-oxoglutarate = (S)-3-methyl-2-oxopentanoate + L-glutamate [RHEA:24801]

Pathway: L-isoleucine biosynthesis (amino-acid biosynthesis) in Schaalia georgiae F0490.
